Aromatic Compounds Degradation, B Ketoadipate pathway in Streptomyces scopuliridis RB72 NRRL B 24574
Subsystem of EMBL GEMs Streptomyces scopuliridis RB72 NRRL B 24574, a genome-scale metabolic model of Streptomyces scopuliridis RB72 NRRL B 24574. It holds 6 reactions and 4 genes.
The model file names no subsystems; reactions are grouped by the subsystem or pathway that their identifiers have in BiGG, VMH, KEGG or MetaCyc, so a group may be only a fragment of its pathway.

reaction | equation | compartment | EC | gene rule | PMID
DHSKDH: Dehydroshikimate dehydratase | 3-Dehydroshikimate => H2O + 3,4-Dihydroxybenzoate | cytosol | 4.2.1.118 | WP_030354817.1 | -
PCADYOX: Protocatechuate 3 4 dioxygenase | O2 + 3,4-Dihydroxybenzoate => 2 H+ + Cis,cis-Butadiene-1,2,4-tricarboxylate | cytosol | 1.13.11.3 | - | -
MUCCY_kt: MUCCY kt | H+ + Cis,cis-Butadiene-1,2,4-tricarboxylate => 4-Carboxymuconolactone | cytosol | 5.5.1.2 | WP_030350412.1 | -
4CMLCL_kt: 4CMLCL kt | H+ + 4-Carboxymuconolactone => CO2 + 5-Oxo-4,5-dihydrofuran-2-acetate | cytosol | 4.1.1.44 | WP_030349438.1 | -
OXOAEL: 3-oxoadipate enol-lactone hydrolase | H2O + 5-Oxo-4,5-dihydrofuran-2-acetate => H+ + 3-Oxoadipate | cytosol | 3.1.1.24 | pcaDC | -
3OADPCOAT: 3-oxoadipate CoA-transferase | Succinyl-CoA + 3-Oxoadipate => 3-Oxoadipyl-CoA + Succinate | cytosol | 2.8.3.6 | - | -

Genes: WP_030349438.1, WP_030354817.1, WP_030350412.1, pcaDC